Organism: Yoonia tamlensis. Proteins placed by automatic annotation (unreviewed entries).

Member: cytochrome-c oxidase (EC 7.1.1.9). Genes: SAMN04488005_0283 (A0A1I6FQS4), SAMN04488005_1847 (A0A1I6GLD6)
  4 Fe(II)-[cytochrome c] + O2 + 8 H(+)(in) = 4 Fe(III)-[cytochrome c] + 2 H2O + 4 H(+)(out) [RHEA:11436]
Other members. Genes: SAMN04488005_0286 (A0A1I6FQT1)

Pathway: oxidative phosphorylation (energy metabolism) in Yoonia tamlensis.
